# amino acid metabolism > synthesis > branched chain group > common

Organism: Physcomitrium patens
Source: MapMan bin assignment (MapMan 3, cosmoss V1.6)

Genes assigned to this bin (6):
Pp1s228_3V6.1, Pp1s290_40V6.1, Pp1s32_312V6.1, Pp1s32_312V6.2, Pp1s40_15V6.1, Pp1s40_15V6.2

Further genes annotated to more specific terms (5):
Pp1s162_10V6.1, Pp1s110_37V6.1, Pp1s141_83V6.1, Pp1s27_300V6.1, Pp1s25_170V6.1

Identifier: 13.1.4.1
Parent bin: amino acid metabolism > synthesis > branched chain group
Child terms with annotated genes: amino acid metabolism > synthesis > branched chain group > common > acetolactate synthase (6); amino acid metabolism > synthesis > branched chain group > common > ketol-acid reductoisomerase (2); amino acid metabolism > synthesis > branched chain group > common > branched-chain amino acid aminotransferase (3)
